# Viral life cycle - HIV-1 - Pseudomonas zeae
KEGG pathway pze03250
Organism: Pseudomonas zeae (Prokaryotes > Bacteria > other Gammaproteobacteria > Pseudomonas)
The steps and any description are KEGG's general ones. This genome's genes are matched to them by orthology.
Class: Genetic Information Processing > Information processing in viruses

Genes:
HU754_008655: peptidylprolyl isomerase [K03767; EC 5.2.1.8]
